# Or10a48
Organism: Mus musculus (translated from human by orthology)
Evidence: text mining, prediction, high-throughput screens or automatic expansion of pathway diagrams; not curated as such by hand
Identifier: Q8VFZ6

Text-mined or predicted regulation:
1. Transcription factors without a cited paper, each regulates transcription of Or10a48: Sox2, Stat1 [PAZAR, DoRothEA confidence D]